Fatty acid synthesis in Tannerella forsythia ATCC 43037
Subsystem of AGORA2 Tannerella forsythia ATCC 43037, a genome-scale metabolic model of Tannerella forsythia ATCC 43037, version 2.01. It holds 105 reactions and 14 genes.

- proton + Nicotinamide adenine dinucleotide - reduced + trans-Dec-2-enoyl-[acyl-carrier protein] → Decanoyl-ACP (n-C10:0ACP) + Nicotinamide adenine dinucleotide in the cytosol. enoyl-[acyl-carrier-protein] reductase (NADH) (n-C10:0) (EC 1.3.1.9), encoded by g.26084.CDS.1375.
- Decanoyl-ACP (n-C10:0ACP) + proton + Malonyl-[acyl-carrier protein] → 3-Oxododecanoyl-[acyl-carrier protein] + acyl carrier protein + Carbon dioxide in the cytosol. 3-oxoacyl-[acyl-carrier-protein] synthase (n-C12:0) (EC 2.3.1.41), encoded by ((g.26084.CDS.197 or g.26084.CDS.588 or g.26084.CDS.1696) and (g.26084.CDS.1874 or g.26084.CDS.1945 or g.26084.CDS.936)) or g.26084.CDS.499 or g.26084.CDS.777.
- 3-Oxododecanoyl-[acyl-carrier protein] + proton + Nicotinamide adenine dinucleotide phosphate - reduced ⇌ (R)-3-Hydroxydodecanoyl-[acyl-carrier protein] + Nicotinamide adenine dinucleotide phosphate in the cytosol. 3-oxoacyl-[acyl-carrier-protein] reductase (n-C12:0) (EC 1.1.1.100), encoded by g.26084.CDS.1797 or g.26084.CDS.1863.
- acyl carrier protein + Carbon dioxide + Water + Myristoyl-ACP (n-C14:0ACP) + 2 Nicotinamide adenine dinucleotide phosphate → Dodecanoyl-ACP (n-C12:0ACP) + 3 proton + Malonyl-[acyl-carrier protein] + 2 Nicotinamide adenine dinucleotide phosphate - reduced in the cytosol. Fatty-acyl-ACP synthase (n-C14:0ACP), reversed, no gene assigned.
- Dodecanoyl-ACP (n-C12:0ACP) + proton + Malonyl-[acyl-carrier protein] → 3-Oxotetradecanoyl-[acyl-carrier protein] + acyl carrier protein + Carbon dioxide in the cytosol. 3-oxoacyl-[acyl-carrier-protein] synthase (n-C14:0) (EC 2.3.1.41), encoded by ((g.26084.CDS.1945 or g.26084.CDS.1874 or g.26084.CDS.936) and (g.26084.CDS.197 or g.26084.CDS.588 or g.26084.CDS.1696)) or g.26084.CDS.499 or g.26084.CDS.777.
- 3-Oxotetradecanoyl-[acyl-carrier protein] + proton + Nicotinamide adenine dinucleotide phosphate - reduced ⇌ (R)-3-Hydroxytetradecanoyl-[acyl-carrier protein] + Nicotinamide adenine dinucleotide phosphate in the cytosol. 3-oxoacyl-[acyl-carrier-protein] reductase (n-C14:0) (EC 1.1.1.100), encoded by g.26084.CDS.1797 or g.26084.CDS.1863.
- proton + Malonyl-[acyl-carrier protein] + Octanoyl-ACP (n-C8:0ACP) → 3-Oxodecanoyl-[acyl-carrier protein] + acyl carrier protein + Carbon dioxide in the cytosol. 3-oxoacyl-[acyl-carrier-protein] synthase (n-C10:0) (EC 2.3.1.41), encoded by ((g.26084.CDS.1945 or g.26084.CDS.1874 or g.26084.CDS.936) and (g.26084.CDS.197 or g.26084.CDS.1696 or g.26084.CDS.588)) or g.26084.CDS.499 or g.26084.CDS.777.
- 3-Oxodecanoyl-[acyl-carrier protein] + proton + Nicotinamide adenine dinucleotide phosphate - reduced ⇌ (R)-3-Hydroxydecanoyl-[acyl-carrier protein] + Nicotinamide adenine dinucleotide phosphate in the cytosol. 3-oxoacyl-[acyl-carrier-protein] reductase (n-C10:0) (EC 1.1.1.100), encoded by g.26084.CDS.1863 or g.26084.CDS.1797.
- 10-methyl-undecanoyl-ACP + proton + Malonyl-[acyl-carrier protein] → 12-methyl-3-oxo-tridecanoyl-ACP + acyl carrier protein + Carbon dioxide in the cytosol. 10-methyl-undecanoyl-ACPmalonyl-[acyl-carrier-protein] C-acyltransferase (decarboxylating) (EC 2.3.1.41), encoded by (g.26084.CDS.197 or g.26084.CDS.588 or g.26084.CDS.1696) and (g.26084.CDS.936 or g.26084.CDS.1874 or g.26084.CDS.1945).
- 12-methyl-3-oxo-tridecanoyl-ACP + proton + Nicotinamide adenine dinucleotide phosphate - reduced ⇌ 12-methyl-3-hydroxy-tridecanoyl-ACP + Nicotinamide adenine dinucleotide phosphate in the cytosol. 12-methyl-3-oxo-tridecanoyl-ACPNADP+ oxidoreductase (EC 1.1.1.100), encoded by g.26084.CDS.1863 or g.26084.CDS.1797.
- 10-methyl-dodecanoyl-ACP + proton + Malonyl-[acyl-carrier protein] → 12-methyl-3-oxo-tetra-decanoyl-ACP + acyl carrier protein + Carbon dioxide in the cytosol. 10-methyl-dodecanoyl-ACPmalonyl-[acyl-carrier-protein] C-acyltransferase (decarboxylating) (EC 2.3.1.41), encoded by (g.26084.CDS.197 or g.26084.CDS.1696 or g.26084.CDS.588) and (g.26084.CDS.1945 or g.26084.CDS.1874 or g.26084.CDS.936).
- 12-methyl-3-oxo-tetra-decanoyl-ACP + proton + Nicotinamide adenine dinucleotide phosphate - reduced ⇌ 12-methyl-3-hydroxy-tetra-decanoyl-ACP + Nicotinamide adenine dinucleotide phosphate in the cytosol. 12-methyl-3-oxo-tetra-decanoyl-ACPNADP+ oxidoreductase (EC 1.1.1.100), encoded by g.26084.CDS.1797 or g.26084.CDS.1863.
- 12-methyl-3-hydroxy-tetra-decanoyl-ACP → 12-methyl-trans-tetra-dec-2-enoyl-ACP + Water in the cytosol. 12-methyl-3-hydroxy-tetra-decanoyl-ACP hydro-lyase (EC 4.2.1.59), no gene assigned.
- 12-methyl-trans-tetra-dec-2-enoyl-ACP + proton + Nicotinamide adenine dinucleotide - reduced → 12-methyl-tetra-decanoyl-ACP + Nicotinamide adenine dinucleotide in the cytosol. 12-methyl-trans-tetra-dec-2-enoyl-ACPNAD+ oxidoreductase (A-specific) (EC 1.3.1.9), encoded by g.26084.CDS.1375.
- 12-methyl-tetra-decanoyl-ACP + proton + Malonyl-[acyl-carrier protein] → 14-methyl-3-oxo-hexa-decanoyl-ACP + acyl carrier protein + Carbon dioxide in the cytosol. 12-methyl-tetra-decanoyl-ACPmalonyl-[acyl-carrier-protein] C-acyltransferase (decarboxylating) (EC 2.3.1.41), encoded by (g.26084.CDS.588 or g.26084.CDS.1696 or g.26084.CDS.197) and (g.26084.CDS.936 or g.26084.CDS.1874 or g.26084.CDS.1945).
- 14-methyl-3-oxo-hexa-decanoyl-ACP + proton + Nicotinamide adenine dinucleotide phosphate - reduced ⇌ 14-methyl-3-hydroxy-hexa-decanoyl-ACP + Nicotinamide adenine dinucleotide phosphate in the cytosol. 14-methyl-3-oxo-hexa-decanoyl-ACPNADP+ oxidoreductase (EC 1.1.1.100), encoded by g.26084.CDS.1863 or g.26084.CDS.1797.
- 14-methyl-3-hydroxy-hexa-decanoyl-ACP → 14-methyl-trans-hexa-dec-2-enoyl-ACP + Water in the cytosol. 14-methyl-3-hydroxy-hexa-decanoyl-ACP hydro-lyase (EC 4.2.1.59), no gene assigned.
- 14-methyl-trans-hexa-dec-2-enoyl-ACP + proton + Nicotinamide adenine dinucleotide - reduced → 14-methyl-hexa-decanoyl-ACP + Nicotinamide adenine dinucleotide in the cytosol. 14-methyl-trans-hexa-dec-2-enoyl-ACPNAD+ oxidoreductase (A-specific) (EC 1.3.1.9), encoded by g.26084.CDS.1375.
- 11-methyl-dodecanoyl-ACP + proton + Malonyl-[acyl-carrier protein] → 13-methyl-3-oxo-tetra-decanoyl-ACP + acyl carrier protein + Carbon dioxide in the cytosol. 11-methyl-dodecanoyl-ACPmalonyl-[acyl-carrier-protein] C-acyltransferase (decarboxylating) (EC 2.3.1.41), encoded by (g.26084.CDS.1874 or g.26084.CDS.1945 or g.26084.CDS.936) and (g.26084.CDS.588 or g.26084.CDS.1696 or g.26084.CDS.197).
- 13-methyl-3-oxo-tetra-decanoyl-ACP + proton + Nicotinamide adenine dinucleotide phosphate - reduced ⇌ 13-methyl-3-hydroxy-tetra-decanoyl-ACP + Nicotinamide adenine dinucleotide phosphate in the cytosol. 13-methyl-3-oxo-tetra-decanoyl-ACPNADP+ oxidoreductase (EC 1.1.1.100), encoded by g.26084.CDS.1797 or g.26084.CDS.1863.
- 13-methyl-3-hydroxy-tetra-decanoyl-ACP → 13-methyl-trans-tetra-dec-2-enoyl-ACP + Water in the cytosol. 13-methyl-3-hydroxy-tetra-decanoyl-ACP hydro-lyase (EC 4.2.1.59), no gene assigned.
- 13-methyl-trans-tetra-dec-2-enoyl-ACP + proton + Nicotinamide adenine dinucleotide - reduced → 13-methyl-tetra-decanoyl-ACP + Nicotinamide adenine dinucleotide in the cytosol. 13-methyl-trans-tetra-dec-2-enoyl-ACPNAD+ oxidoreductase (A-specific) (EC 1.3.1.9), encoded by g.26084.CDS.1375.
- 13-methyl-tetra-decanoyl-ACP + proton + Malonyl-[acyl-carrier protein] → 15-methyl-3-oxo-hexa-decanoyl-ACP + acyl carrier protein + Carbon dioxide in the cytosol. 13-methyl-tetra-decanoyl-ACPmalonyl-[acyl-carrier-protein] C-acyltransferase (decarboxylating) (EC 2.3.1.41), encoded by (g.26084.CDS.197 or g.26084.CDS.588 or g.26084.CDS.1696) and (g.26084.CDS.1945 or g.26084.CDS.1874 or g.26084.CDS.936).
- 15-methyl-3-oxo-hexa-decanoyl-ACP + proton + Nicotinamide adenine dinucleotide phosphate - reduced ⇌ 15-methyl-3-hydroxy-hexa-decanoyl-ACP + Nicotinamide adenine dinucleotide phosphate in the cytosol. 15-methyl-3-oxo-hexa-decanoyl-ACPNADP+ oxidoreductase (EC 1.1.1.100), encoded by g.26084.CDS.1797 or g.26084.CDS.1863.
- 15-methyl-3-hydroxy-hexa-decanoyl-ACP → 15-methyl-trans-hexa-dec-2-enoyl-ACP + Water in the cytosol. 15-methyl-3-hydroxy-hexa-decanoyl-ACP hydro-lyase (EC 4.2.1.59), no gene assigned.
- 15-methyl-trans-hexa-dec-2-enoyl-ACP + proton + Nicotinamide adenine dinucleotide - reduced → 15-methyl-hexa-decanoyl-ACP + Nicotinamide adenine dinucleotide in the cytosol. 15-methyl-trans-hexa-dec-2-enoyl-ACPNAD+ oxidoreductase (A-specific) (EC 1.3.1.9), encoded by g.26084.CDS.1375.
- 12-methyl-tridecanoyl-ACP + proton + Malonyl-[acyl-carrier protein] → 14-methyl-3-oxo-pentadecanoyl-ACP + acyl carrier protein + Carbon dioxide in the cytosol. 12-methyl-tridecanoyl-ACPmalonyl-[acyl-carrier-protein] C-acyltransferase (decarboxylating) (EC 2.3.1.41), encoded by (g.26084.CDS.936 or g.26084.CDS.1945 or g.26084.CDS.1874) and (g.26084.CDS.588 or g.26084.CDS.1696 or g.26084.CDS.197).
- 14-methyl-3-oxo-pentadecanoyl-ACP + proton + Nicotinamide adenine dinucleotide phosphate - reduced ⇌ 14-methyl-3-hydroxy-pentadecanoyl-ACP + Nicotinamide adenine dinucleotide phosphate in the cytosol. 14-methyl-3-oxo-pentadecanoyl-ACPNADP+ oxidoreductase (EC 1.1.1.100), encoded by g.26084.CDS.1863 or g.26084.CDS.1797.
- proton + Malonyl-[acyl-carrier protein] + Myristoyl-ACP (n-C14:0ACP) → 3-Oxohexadecanoyl-[acyl-carrier protein] + acyl carrier protein + Carbon dioxide in the cytosol. 3-oxoacyl-[acyl-carrier-protein] synthase (n-C16:0) (EC 2.3.1.41), encoded by ((g.26084.CDS.1696 or g.26084.CDS.588 or g.26084.CDS.197) and (g.26084.CDS.936 or g.26084.CDS.1874 or g.26084.CDS.1945)) or g.26084.CDS.499 or g.26084.CDS.777.
- 3-Oxohexadecanoyl-[acyl-carrier protein] + proton + Nicotinamide adenine dinucleotide phosphate - reduced ⇌ R-3-hydroxypalmitoyl-[acyl-carrier protein] + Nicotinamide adenine dinucleotide phosphate in the cytosol. 3-oxoacyl-[acyl-carrier-protein] reductase (n-C16:0) (EC 1.1.1.100), encoded by g.26084.CDS.1797 or g.26084.CDS.1863.
- proton + Malonyl-[acyl-carrier protein] + Palmitoyl-ACP (n-C16:0ACP) → 3-Oxooctadecanoyl-[acyl-carrier protein] + acyl carrier protein + Carbon dioxide in the cytosol. 3-oxoacyl-[acyl-carrier-protein] synthase (n-C18:0) (EC 2.3.1.41), encoded by (g.26084.CDS.197 or g.26084.CDS.1696 or g.26084.CDS.588) and (g.26084.CDS.1945 or g.26084.CDS.1874 or g.26084.CDS.936).
- 3-Oxooctadecanoyl-[acyl-carrier protein] + proton + Nicotinamide adenine dinucleotide phosphate - reduced ⇌ (R)-3-Hydroxyoctadecanoyl-[acyl-carrier protein] + Nicotinamide adenine dinucleotide phosphate in the cytosol. 3-oxoacyl-[acyl-carrier-protein] reductase (n-C18:0) (EC 1.1.1.100), encoded by g.26084.CDS.1797 or g.26084.CDS.1863.
- 2-methylpropionyl-ACP,isobutyryl-ACP + proton + Malonyl-[acyl-carrier protein] → 4-methyl-3-oxo-pentanoyl-ACP + acyl carrier protein + Carbon dioxide in the cytosol. 2-methylpropionyl-ACPmalonyl-[acyl-carrier-protein] C-acyltransferase (decarboxylating) (EC 2.3.1.41), encoded by (g.26084.CDS.936 or g.26084.CDS.1874 or g.26084.CDS.1945) and (g.26084.CDS.1696 or g.26084.CDS.588 or g.26084.CDS.197).
- 4-methyl-3-oxo-pentanoyl-ACP + proton + Nicotinamide adenine dinucleotide phosphate - reduced ⇌ 4-methyl-3-hydroxy-pentanoyl-ACP + Nicotinamide adenine dinucleotide phosphate in the cytosol. 4-methyl-3-oxo-pentanoyl-ACPNADP+ oxidoreductase (EC 1.1.1.100), encoded by g.26084.CDS.1797 or g.26084.CDS.1863.
- 3-methylbutanoyl-ACP,isovaleryl-ACP + proton + Malonyl-[acyl-carrier protein] → 5-methyl-3-oxo-hexanoyl-ACP + acyl carrier protein + Carbon dioxide in the cytosol. 3-methylbutanoyl-ACPmalonyl-[acyl-carrier-protein] C-acyltransferase (decarboxylating) (EC 2.3.1.41), encoded by (g.26084.CDS.1696 or g.26084.CDS.588 or g.26084.CDS.197) and (g.26084.CDS.936 or g.26084.CDS.1945 or g.26084.CDS.1874).
- 5-methyl-3-oxo-hexanoyl-ACP + proton + Nicotinamide adenine dinucleotide phosphate - reduced ⇌ 5-methyl-3-hydroxy-hexanoyl-ACP + Nicotinamide adenine dinucleotide phosphate in the cytosol. 5-methyl-3-oxo-hexanoyl-ACPNADP+ oxidoreductase (EC 1.1.1.100), encoded by g.26084.CDS.1797 or g.26084.CDS.1863.
- 5-methyl-3-hydroxy-hexanoyl-ACP → 5-methyl-trans-hex-2-enoyl-ACP + Water in the cytosol. 5-methyl-3-hydroxy-hexanoyl-ACP hydro-lyase (EC 4.2.1.59), no gene assigned.
- 5-methyl-trans-hex-2-enoyl-ACP + proton + Nicotinamide adenine dinucleotide - reduced → 5-methyl-hexanoyl-ACP + Nicotinamide adenine dinucleotide in the cytosol. 5-methyl-trans-hex-2-enoyl-ACPNAD+ oxidoreductase (A-specific) (EC 1.3.1.9), encoded by g.26084.CDS.1375.
- 5-methyl-hexanoyl-ACP + proton + Malonyl-[acyl-carrier protein] → 7-methyl-3-oxo-octanoyl-ACP + acyl carrier protein + Carbon dioxide in the cytosol. 5-methyl-hexanoyl-ACPmalonyl-[acyl-carrier-protein] C-acyltransferase (decarboxylating) (EC 2.3.1.41), encoded by (g.26084.CDS.936 or g.26084.CDS.1945 or g.26084.CDS.1874) and (g.26084.CDS.588 or g.26084.CDS.1696 or g.26084.CDS.197).
- 7-methyl-3-oxo-octanoyl-ACP + proton + Nicotinamide adenine dinucleotide phosphate - reduced ⇌ 7-methyl-3-hydroxy-octanoyl-ACP + Nicotinamide adenine dinucleotide phosphate in the cytosol. 7-methyl-3-oxo-octanoyl-ACPNADP+ oxidoreductase (EC 1.1.1.100), encoded by g.26084.CDS.1863 or g.26084.CDS.1797.
- 7-methyl-3-hydroxy-octanoyl-ACP → 7-methyl-trans-oct-2-enoyl-ACP + Water in the cytosol. 7-methyl-3-hydroxy-octanoyl-ACP hydro-lyase (EC 4.2.1.59), no gene assigned.
- 7-methyl-trans-oct-2-enoyl-ACP + proton + Nicotinamide adenine dinucleotide - reduced → 7-methyl-octanoyl-ACP + Nicotinamide adenine dinucleotide in the cytosol. 7-methyl-trans-oct-2-enoyl-ACPNAD+ oxidoreductase (A-specific) (EC 1.3.1.9), encoded by g.26084.CDS.1375.
- 7-methyl-octanoyl-ACP + proton + Malonyl-[acyl-carrier protein] → 9-methyl-3-oxo-decanoyl-ACP + acyl carrier protein + Carbon dioxide in the cytosol. 7-methyl-octanoyl-ACPmalonyl-[acyl-carrier-protein] C-acyltransferase (decarboxylating) (EC 2.3.1.41), encoded by (g.26084.CDS.588 or g.26084.CDS.1696 or g.26084.CDS.197) and (g.26084.CDS.936 or g.26084.CDS.1945 or g.26084.CDS.1874).
- 9-methyl-3-oxo-decanoyl-ACP + proton + Nicotinamide adenine dinucleotide phosphate - reduced ⇌ 9-methyl-3-hydroxy-decanoyl-ACP + Nicotinamide adenine dinucleotide phosphate in the cytosol. 9-methyl-3-oxo-decanoyl-ACPNADP+ oxidoreductase (EC 1.1.1.100), encoded by g.26084.CDS.1797 or g.26084.CDS.1863.
- 9-methyl-3-hydroxy-decanoyl-ACP → 9-methyl-trans-dec-2-enoyl-ACP + Water in the cytosol. 9-methyl-3-hydroxy-decanoyl-ACP hydro-lyase (EC 4.2.1.59), no gene assigned.
- 9-methyl-trans-dec-2-enoyl-ACP + proton + Nicotinamide adenine dinucleotide - reduced → 9-methyl-decanoyl-ACP + Nicotinamide adenine dinucleotide in the cytosol. 9-methyl-trans-dec-2-enoyl-ACPNAD+ oxidoreductase (A-specific) (EC 1.3.1.9), encoded by g.26084.CDS.1375.
- 9-methyl-decanoyl-ACP + proton + Malonyl-[acyl-carrier protein] → 11-methyl-3-oxo-dodecanoyl-ACP + acyl carrier protein + Carbon dioxide in the cytosol. 9-methyl-decanoyl-ACPmalonyl-[acyl-carrier-protein] C-acyltransferase (decarboxylating) (EC 2.3.1.41), encoded by (g.26084.CDS.197 or g.26084.CDS.1696 or g.26084.CDS.588) and (g.26084.CDS.1945 or g.26084.CDS.1874 or g.26084.CDS.936).
- 11-methyl-3-oxo-dodecanoyl-ACP + proton + Nicotinamide adenine dinucleotide phosphate - reduced ⇌ 11-methyl-3-hydroxy-dodecanoyl-ACP + Nicotinamide adenine dinucleotide phosphate in the cytosol. 11-methyl-3-oxo-dodecanoyl-ACPNADP+ oxidoreductase (EC 1.1.1.100), encoded by g.26084.CDS.1797 or g.26084.CDS.1863.
- 11-methyl-3-hydroxy-dodecanoyl-ACP → 11-methyl-trans-dodec-2-enoyl-ACP + Water in the cytosol. 11-methyl-3-hydroxy-dodecanoyl-ACP hydro-lyase (EC 4.2.1.59), no gene assigned.
- 11-methyl-trans-dodec-2-enoyl-ACP + proton + Nicotinamide adenine dinucleotide - reduced → 11-methyl-dodecanoyl-ACP + Nicotinamide adenine dinucleotide in the cytosol. 11-methyl-trans-dodec-2-enoyl-ACPNAD+ oxidoreductase (A-specific) (EC 1.3.1.9), encoded by g.26084.CDS.1375.
- 2-methylbutanoyl-ACP,2-methylbutyryl-ACP + proton + Malonyl-[acyl-carrier protein] → 4-methyl-3-oxo-hexanoyl-ACP + acyl carrier protein + Carbon dioxide in the cytosol. 4-methyl-3-oxo-hexanoyl-ACPmalonyl-[acyl-carrier-protein] C-acyltransferase (decarboxylating) (EC 2.3.1.41), encoded by (g.26084.CDS.1696 or g.26084.CDS.588 or g.26084.CDS.197) and (g.26084.CDS.1945 or g.26084.CDS.1874 or g.26084.CDS.936).
- 4-methyl-3-oxo-hexanoyl-ACP + proton + Nicotinamide adenine dinucleotide phosphate - reduced ⇌ 4-methyl-3-hydroxy-hexanoyl-ACP + Nicotinamide adenine dinucleotide phosphate in the cytosol. 4-methyl-3-oxo-hexanoyl-ACPNADP+ oxidoreductase (EC 1.1.1.100), encoded by g.26084.CDS.1797 or g.26084.CDS.1863.
- 4-methyl-3-hydroxy-hexanoyl-ACP → 4-methyl-trans-hex-2-enoyl-ACP + Water in the cytosol. 4-methyl-3-hydroxy-hexanoyl-ACP hydro-lyase (EC 4.2.1.59), no gene assigned.
- 4-methyl-trans-hex-2-enoyl-ACP + proton + Nicotinamide adenine dinucleotide - reduced → 4-methyl-hexanoyl-ACP + Nicotinamide adenine dinucleotide in the cytosol. 4-methyl-trans-hex-2-enoyl-ACPNAD+ oxidoreductase (A-specific) (EC 1.3.1.9), encoded by g.26084.CDS.1375.
- 4-methyl-hexanoyl-ACP + proton + Malonyl-[acyl-carrier protein] → 6-methyl-3-oxo-octanoyl-ACP + acyl carrier protein + Carbon dioxide in the cytosol. 4-methyl-hexanoyl-ACPmalonyl-[acyl-carrier-protein] C-acyltransferase (decarboxylating) (EC 2.3.1.41), encoded by (g.26084.CDS.1696 or g.26084.CDS.588 or g.26084.CDS.197) and (g.26084.CDS.1945 or g.26084.CDS.1874 or g.26084.CDS.936).
- 6-methyl-3-oxo-octanoyl-ACP + proton + Nicotinamide adenine dinucleotide phosphate - reduced ⇌ 6-methyl-3-hydroxy-octanoyl-ACP + Nicotinamide adenine dinucleotide phosphate in the cytosol. 6-methyl-3-oxo-octanoyl-ACPNADP+ oxidoreductase (EC 1.1.1.100), encoded by g.26084.CDS.1863 or g.26084.CDS.1797.
- 6-methyl-3-hydroxy-octanoyl-ACP → 6-methyl-trans-oct-2-enoyl-ACP + Water in the cytosol. 6-methyl-3-hydroxy-octanoyl-ACP hydro-lyase (EC 4.2.1.59), no gene assigned.
- 6-methyl-trans-oct-2-enoyl-ACP + proton + Nicotinamide adenine dinucleotide - reduced → 6-methyl-octanoyl-ACP + Nicotinamide adenine dinucleotide in the cytosol. 6-methyl-trans-oct-2-enoyl-ACPNAD+ oxidoreductase (A-specific) (EC 1.3.1.9), encoded by g.26084.CDS.1375.
- 6-methyl-octanoyl-ACP + proton + Malonyl-[acyl-carrier protein] → 8-methyl-3-oxo-decanoyl-ACP + acyl carrier protein + Carbon dioxide in the cytosol. 6-methyl-octanoyl-ACPmalonyl-[acyl-carrier-protein] C-acyltransferase (decarboxylating) (EC 2.3.1.41), encoded by (g.26084.CDS.1945 or g.26084.CDS.1874 or g.26084.CDS.936) and (g.26084.CDS.197 or g.26084.CDS.588 or g.26084.CDS.1696).
- 8-methyl-3-oxo-decanoyl-ACP + proton + Nicotinamide adenine dinucleotide phosphate - reduced ⇌ 8-methyl-3-hydroxy-decanoyl-ACP + Nicotinamide adenine dinucleotide phosphate in the cytosol. 8-methyl-3-oxo-decanoyl-ACPNADP+ oxidoreductase (EC 1.1.1.100), encoded by g.26084.CDS.1797 or g.26084.CDS.1863.
- 8-methyl-3-hydroxy-decanoyl-ACP → 8-methyl-trans-dec-2-enoyl-ACP + Water in the cytosol. 8-methyl-3-hydroxy-decanoyl-ACP hydro-lyase (EC 4.2.1.59), no gene assigned.
- 8-methyl-trans-dec-2-enoyl-ACP + proton + Nicotinamide adenine dinucleotide - reduced → 8-methyl-decanoyl-ACP + Nicotinamide adenine dinucleotide in the cytosol. 8-methyl-trans-dec-2-enoyl-ACPNAD+ oxidoreductase (A-specific) (EC 1.3.1.9), encoded by g.26084.CDS.1375.
- 8-methyl-decanoyl-ACP + proton + Malonyl-[acyl-carrier protein] → 10-methyl-3-oxo-dodecanoyl-ACP + acyl carrier protein + Carbon dioxide in the cytosol. 8-methyl-decanoyl-ACPmalonyl-[acyl-carrier-protein] C-acyltransferase (decarboxylating) (EC 2.3.1.41), encoded by (g.26084.CDS.1696 or g.26084.CDS.588 or g.26084.CDS.197) and (g.26084.CDS.1874 or g.26084.CDS.1945 or g.26084.CDS.936).
- 10-methyl-3-oxo-dodecanoyl-ACP + proton + Nicotinamide adenine dinucleotide phosphate - reduced ⇌ 10-methyl-3-hydroxy-dodecanoyl-ACP + Nicotinamide adenine dinucleotide phosphate in the cytosol. 10-methyl-3-oxo-dodecanoyl-ACPNADP+ oxidoreductase (EC 1.1.1.100), encoded by g.26084.CDS.1863 or g.26084.CDS.1797.
- 10-methyl-3-hydroxy-dodecanoyl-ACP → 10-methyl-trans-dodec-2-enoyl-ACP + Water in the cytosol. 10-methyl-3-hydroxy-dodecanoyl-ACP hydro-lyase (EC 4.2.1.59), no gene assigned.
- 10-methyl-trans-dodec-2-enoyl-ACP + proton + Nicotinamide adenine dinucleotide - reduced → 10-methyl-dodecanoyl-ACP + Nicotinamide adenine dinucleotide in the cytosol. 10-methyl-trans-dodec-2-enoyl-ACPNAD+ oxidoreductase (A-specific) (EC 1.3.1.9), encoded by g.26084.CDS.1375.
- 4-methyl-pentanoyl-ACP + proton + Malonyl-[acyl-carrier protein] → 6-methyl-3-oxo-heptanoyl-ACP + acyl carrier protein + Carbon dioxide in the cytosol. 4-methyl-pentanoyl-ACPmalonyl-[acyl-carrier-protein] C-acyltransferase (decarboxylating) (EC 2.3.1.41), encoded by (g.26084.CDS.588 or g.26084.CDS.1696 or g.26084.CDS.197) and (g.26084.CDS.936 or g.26084.CDS.1874 or g.26084.CDS.1945).
- 6-methyl-3-oxo-heptanoyl-ACP + proton + Nicotinamide adenine dinucleotide phosphate - reduced ⇌ 6-methyl-3-hydroxy-heptanoyl-ACP + Nicotinamide adenine dinucleotide phosphate in the cytosol. 6-methyl-3-oxo-heptanoyl-ACPNADP+ oxidoreductase (EC 1.1.1.100), encoded by g.26084.CDS.1797 or g.26084.CDS.1863.
- Butyryl-ACP (n-C4:0ACP) + proton + Malonyl-[acyl-carrier protein] → 3-Oxohexanoyl-[acyl-carrier protein] + acyl carrier protein + Carbon dioxide in the cytosol. 3-oxoacyl-[acyl-carrier-protein] synthase (n-C6:0) (EC 2.3.1.41), encoded by ((g.26084.CDS.197 or g.26084.CDS.588 or g.26084.CDS.1696) and (g.26084.CDS.936 or g.26084.CDS.1945 or g.26084.CDS.1874)) or g.26084.CDS.499 or g.26084.CDS.777.
- 3-Oxohexanoyl-[acyl-carrier protein] + proton + Nicotinamide adenine dinucleotide phosphate - reduced ⇌ (R)-3-Hydroxyhexanoyl-[acyl-carrier protein] + Nicotinamide adenine dinucleotide phosphate in the cytosol. 3-oxoacyl-[acyl-carrier-protein] reductase (n-C6:0) (EC 1.1.1.100), encoded by g.26084.CDS.1797 or g.26084.CDS.1863.
- 6-methyl-heptanoyl-ACP + proton + Malonyl-[acyl-carrier protein] → 8-methyl-3-oxo-nonanoyl-ACP + acyl carrier protein + Carbon dioxide in the cytosol. 6-methyl-heptanoyl-ACPmalonyl-[acyl-carrier-protein] C-acyltransferase (decarboxylating) (EC 2.3.1.41), encoded by (g.26084.CDS.197 or g.26084.CDS.588 or g.26084.CDS.1696) and (g.26084.CDS.936 or g.26084.CDS.1945 or g.26084.CDS.1874).
- 8-methyl-3-oxo-nonanoyl-ACP + proton + Nicotinamide adenine dinucleotide phosphate - reduced ⇌ 8-methyl-3-hydroxy-nonanoyl-ACP + Nicotinamide adenine dinucleotide phosphate in the cytosol. 8-methyl-3-oxo-nonanoyl-ACPNADP+ oxidoreductase (EC 1.1.1.100), encoded by g.26084.CDS.1863 or g.26084.CDS.1797.
- proton + Hexanoyl-ACP (n-C6:0ACP) + Malonyl-[acyl-carrier protein] → 3-Oxooctanoyl-[acyl-carrier protein] + acyl carrier protein + Carbon dioxide in the cytosol. 3-oxoacyl-[acyl-carrier-protein] synthase (n-C8:0) (EC 2.3.1.41), encoded by ((g.26084.CDS.1874 or g.26084.CDS.1945 or g.26084.CDS.936) and (g.26084.CDS.588 or g.26084.CDS.1696 or g.26084.CDS.197)) or g.26084.CDS.499 or g.26084.CDS.777.
- 3-Oxooctanoyl-[acyl-carrier protein] + proton + Nicotinamide adenine dinucleotide phosphate - reduced ⇌ (R)-3-Hydroxyoctanoyl-[acyl-carrier protein] + Nicotinamide adenine dinucleotide phosphate in the cytosol. 3-oxoacyl-[acyl-carrier-protein] reductase (n-C8:0) (EC 1.1.1.100), encoded by g.26084.CDS.1863 or g.26084.CDS.1797.
- 8-methyl-nonanoyl-ACP + proton + Malonyl-[acyl-carrier protein] → 10-methyl-3-oxo-undecanoyl-ACP + acyl carrier protein + Carbon dioxide in the cytosol. 8-methyl-nonanoyl-ACPmalonyl-[acyl-carrier-protein] C-acyltransferase (decarboxylating) (EC 2.3.1.41), encoded by (g.26084.CDS.1945 or g.26084.CDS.1874 or g.26084.CDS.936) and (g.26084.CDS.588 or g.26084.CDS.1696 or g.26084.CDS.197).
- 10-methyl-3-oxo-undecanoyl-ACP + proton + Nicotinamide adenine dinucleotide phosphate - reduced ⇌ 10-methyl-3-hydroxy-undecanoyl-ACP + Nicotinamide adenine dinucleotide phosphate in the cytosol. 10-methyl-3-oxo-undecanoyl-ACPNADP+ oxidoreductase (EC 1.1.1.100), encoded by g.26084.CDS.1797 or g.26084.CDS.1863.
- Acetyl-ACP + proton + Malonyl-[acyl-carrier protein] → acyl carrier protein + Acetoacetyl-ACP + Carbon dioxide in the cytosol. beta-ketoacyl-ACP synthase (EC 2.3.1.41), encoded by ((g.26084.CDS.936 or g.26084.CDS.1945 or g.26084.CDS.1874) and (g.26084.CDS.1696 or g.26084.CDS.588 or g.26084.CDS.197)) or g.26084.CDS.499 or g.26084.CDS.777.
- Acetoacetyl-ACP + proton + Nicotinamide adenine dinucleotide phosphate - reduced ⇌ (3R)-3-Hydroxyacyl-[acyl-carrier protein] + Nicotinamide adenine dinucleotide phosphate in the cytosol. 3-oxoacyl-[acyl-carrier-protein] reductase (n-C4:0) (EC 1.1.1.100), encoded by g.26084.CDS.1797 or g.26084.CDS.1863.
- 10-methyl-trans-undec-2-enoyl-ACP + proton + Nicotinamide adenine dinucleotide - reduced → 10-methyl-undecanoyl-ACP + Nicotinamide adenine dinucleotide in the cytosol. 10-methyl-trans-undec-2-enoyl-ACPNAD+ oxidoreductase (A-specific) (EC 1.3.1.9), encoded by g.26084.CDS.1375.
- proton + Nicotinamide adenine dinucleotide - reduced + trans-Dodec-2-enoyl-[acyl-carrier protein] → Dodecanoyl-ACP (n-C12:0ACP) + Nicotinamide adenine dinucleotide in the cytosol. enoyl-[acyl-carrier-protein] reductase (NADH) (n-C12:0) (EC 1.3.1.9), encoded by g.26084.CDS.1375.
- 12-methyl-trans-tridec-2-enoyl-ACP + proton + Nicotinamide adenine dinucleotide - reduced → 12-methyl-tridecanoyl-ACP + Nicotinamide adenine dinucleotide in the cytosol. 12-methyl-trans-tridec-2-enoyl-ACPNAD+ oxidoreductase (A-specific) (EC 1.3.1.9), encoded by g.26084.CDS.1375.
- proton + Nicotinamide adenine dinucleotide - reduced + trans-Tetradec-2-enoyl-[acyl-carrier protein] → Myristoyl-ACP (n-C14:0ACP) + Nicotinamide adenine dinucleotide in the cytosol. enoyl-[acyl-carrier-protein] reductase (NADH) (n-C14:0) (EC 1.3.1.9), encoded by g.26084.CDS.1375.
- 14-methyl-trans-pentadec-2-enoyl-ACP + proton + Nicotinamide adenine dinucleotide - reduced → 14-methyl-pentadecanoyl-ACP + Nicotinamide adenine dinucleotide in the cytosol. 14-methyl-trans-pentadec-2-enoyl-ACPNAD+ oxidoreductase (A-specific) (EC 1.3.1.9), encoded by g.26084.CDS.1375.
- proton + Nicotinamide adenine dinucleotide - reduced + trans-Hexadec-2-enoyl-[acyl-carrier protein] → Nicotinamide adenine dinucleotide + Palmitoyl-ACP (n-C16:0ACP) in the cytosol. enoyl-[acyl-carrier-protein] reductase (NADH) (n-C16:0) (EC 1.3.1.9), encoded by g.26084.CDS.1375.
- proton + Nicotinamide adenine dinucleotide - reduced + trans-octadec-2-enoyl-[acyl-carrier protein] → Nicotinamide adenine dinucleotide + Octadecanoyl-ACP (n-C18:0ACP) in the cytosol. enoyl-[acyl-carrier-protein] reductase (NADH) (n-C18:0) (EC 1.3.1.9), encoded by g.26084.CDS.1375.
- But-2-enoyl-[acyl-carrier protein] + proton + Nicotinamide adenine dinucleotide - reduced → Butyryl-ACP (n-C4:0ACP) + Nicotinamide adenine dinucleotide in the cytosol. enoyl-[acyl-carrier-protein] reductase (NADH) (n-C4:0) (EC 1.3.1.9), encoded by g.26084.CDS.1375.
- 4-methyl-trans-pent-2-enoyl-ACP + proton + Nicotinamide adenine dinucleotide - reduced → 4-methyl-pentanoyl-ACP + Nicotinamide adenine dinucleotide in the cytosol. 4-methyl-trans-pent-2-enoyl-ACPNAD+ oxidoreductase (A-specific) (EC 1.3.1.9), encoded by g.26084.CDS.1375.
- proton + Nicotinamide adenine dinucleotide - reduced + trans-Hex-2-enoyl-[acyl-carrier protein] → Hexanoyl-ACP (n-C6:0ACP) + Nicotinamide adenine dinucleotide in the cytosol. enoyl-[acyl-carrier-protein] reductase (NADH) (n-C6:0) (EC 1.3.1.9), encoded by g.26084.CDS.1375.
- 6-methyl-trans-hept-2-enoyl-ACP + proton + Nicotinamide adenine dinucleotide - reduced → 6-methyl-heptanoyl-ACP + Nicotinamide adenine dinucleotide in the cytosol. 6-methyl-trans-hept-2-enoyl-ACPNAD+ oxidoreductase (A-specific) (EC 1.3.1.9), encoded by g.26084.CDS.1375.
- proton + Nicotinamide adenine dinucleotide - reduced + trans-Oct-2-enoyl-[acyl-carrier protein] → Nicotinamide adenine dinucleotide + Octanoyl-ACP (n-C8:0ACP) in the cytosol. enoyl-[acyl-carrier-protein] reductase (NADH) (n-C8:0) (EC 1.3.1.9), encoded by g.26084.CDS.1375.
- 8-methyl-trans-non-2-enoyl-ACP + proton + Nicotinamide adenine dinucleotide - reduced → 8-methyl-nonanoyl-ACP + Nicotinamide adenine dinucleotide in the cytosol. 8-methyl-trans-non-2-enoyl-ACPNAD+ oxidoreductase (A-specific) (EC 1.3.1.9), encoded by g.26084.CDS.1375.
- (R)-3-hydroxybutanoyl-CoA(4-) ⇌ crotonoyl-CoA(4-) + Water in the cytosol. 3-hydroxyacyl-CoA ((R)-3-hydroxybutanoyl-CoA) (EC 4.2.1.55), no gene assigned.
- (S)-3-hydroxybutanoyl-CoA(4-) ⇌ crotonoyl-CoA(4-) + Water in the cytosol. 3-hydroxyacyl-CoA dehydratase (3-hydroxybutanoyl-CoA) (EC 4.2.1.17), no gene assigned.
- ATP + Coenzyme A + tetradecanoate (n-C14:0) ⇌ AMP + Diphosphate + Tetradecanoyl-CoA (n-C14:0CoA) in the cytosol. fatty-acid--CoA ligase (tetradecanoate), encoded by g.26084.CDS.500 or g.26084.CDS.320 or g.26084.CDS.2511.
- ATP + Coenzyme A + Hexadecanoate (n-C16:0) → AMP + Palmitoyl-CoA (n-C16:0CoA) + Diphosphate in the cytosol. C160 Fatty Acid Activation (EC 6.2.1.3), encoded by g.26084.CDS.320 or g.26084.CDS.500 or g.26084.CDS.2511.
- ATP + Coenzyme A + Hexadecenoate (n-C16:1) ⇌ AMP + Hexadecenoyl-CoA (n-C16:1CoA) + Diphosphate in the cytosol. Fatty-Acid- Coenzyme A Ligase (Hexadecenoate), encoded by g.26084.CDS.320 or g.26084.CDS.500 or g.26084.CDS.2511.
- ATP + Coenzyme A + octadecanoate (n-C18:0) → AMP + Diphosphate + Stearoyl-CoA (n-C18:0CoA) in the cytosol. C180 Fatty Acid Activation (EC 6.2.1.3), encoded by g.26084.CDS.500 or g.26084.CDS.320 or g.26084.CDS.2511.
- ATP + Coenzyme A + octadecenoate (n-C18:1) → AMP + Octadecenoyl-CoA (n-C18:1CoA) + Diphosphate in the cytosol. C181 Fatty Acid Activation (EC 6.2.1.3), encoded by g.26084.CDS.2511 or g.26084.CDS.500 or g.26084.CDS.320.
- ATP + Coenzyme A + Fatty acid (Anteiso-C15:0) ⇌ fa4coa,Anteiso-C15:0 CoA Anteisopentadecanoyl-CoA + AMP + Diphosphate in the cytosol. fatty-acid--CoA ligase (ANTEISO15) (EC 6.2.1.3), encoded by g.26084.CDS.320 or g.26084.CDS.500 or g.26084.CDS.2511.
- ATP + Coenzyme A + Fatty acid (Anteiso-C17:0) ⇌ fa12coa,Anteiso-C17:0 CoA Anteisoheptadecanoyl-CoA + AMP + Diphosphate in the cytosol. fatty-acid--CoA ligase (ANTEISO17) (EC 6.2.1.3), encoded by g.26084.CDS.320 or g.26084.CDS.500 or g.26084.CDS.2511.
- ATP + Coenzyme A + Fatty acid (Iso-C14:0) ⇌ AMP + fa1coa,Iso-C14:0 CoA Isotetradecanoyl-CoA + Diphosphate in the cytosol. fatty-acid--CoA ligase (ISO14) (EC 6.2.1.3), encoded by g.26084.CDS.320 or g.26084.CDS.500 or g.26084.CDS.2511.
- ATP + Coenzyme A + Fatty acid (Iso-C15:0) ⇌ AMP + fa3coa,Iso-C15:0 CoA Isopentadecanoyl-CoA + Diphosphate in the cytosol. fatty-acid--CoA ligase (ISO15) (EC 6.2.1.3), encoded by g.26084.CDS.320 or g.26084.CDS.500 or g.26084.CDS.2511.
- ATP + Coenzyme A + Fatty acid (iso-C16:0) ⇌ AMP + fa6coa,Iso-C16:0 CoA Isohexadecanoyl-CoA + Diphosphate in the cytosol. fatty-acid--CoA ligase (ISO16) (EC 6.2.1.3), encoded by g.26084.CDS.320 or g.26084.CDS.500 or g.26084.CDS.2511.
- ATP + Coenzyme A + Fatty acid (Iso-C17:0) ⇌ AMP + fa11coa, Iso-C17:0 CoA Isoheptadecanoyl-CoA + Diphosphate in the cytosol. fatty-acid--CoA ligase (ISO17) (EC 6.2.1.3), encoded by g.26084.CDS.2511 or g.26084.CDS.320 or g.26084.CDS.500.
- Acetoacetyl-CoA + proton + Nicotinamide adenine dinucleotide - reduced ⇌ (S)-3-hydroxybutanoyl-CoA(4-) + Nicotinamide adenine dinucleotide in the cytosol. 3-hydroxyacyl-CoA dehydrogenase (acetoacetyl-CoA) (EC 1.1.1.35), no gene assigned.

Genes: g.26084.CDS.1863, g.26084.CDS.1797, g.26084.CDS.1945, g.26084.CDS.1874, g.26084.CDS.936, g.26084.CDS.197, g.26084.CDS.1696, g.26084.CDS.588, g.26084.CDS.499, g.26084.CDS.777, g.26084.CDS.1375, g.26084.CDS.500, g.26084.CDS.320, g.26084.CDS.2511